Galactose metabolism in Gomphillus americanus

Class: Carbohydrate metabolism. Proteins placed by automatic annotation (unreviewed entries).

Member: galactokinase (EC 2.7.1.6). Genes: GOMPHAMPRED_002364 (A0A8H3FDL9)
  alpha-D-galactose + ATP = alpha-D-galactose 1-phosphate + ADP + H(+) [RHEA:13553]
Member: UDP-glucose--hexose-1-phosphate uridylyltransferase (EC 2.7.7.12). Genes: GAL7 (GOMPHAMPRED_005951, A0A8H3FYL4)
  alpha-D-galactose 1-phosphate + UDP-alpha-D-glucose = alpha-D-glucose 1-phosphate + UDP-alpha-D-galactose [RHEA:13989]
Member: UDP-glucose 4-epimerase (EC 5.1.3.2). Genes: GOMPHAMPRED_007314 (A0A8H3ETH9)
  UDP-alpha-D-glucose = UDP-alpha-D-galactose [RHEA:22168]
